A KEGG organism pathway
Organism: Lacticaseibacillus zeae (Prokaryotes > Bacteria > Bacilli > Lacticaseibacillus)
The steps and any description are KEGG's general ones. This genome's genes are matched to them by orthology.

[Interactions and regulation (reference wiring, genes placed by orthology)]
Orthophosphate is linked to KG087_04415 [phoR] (relation type not given).
KG087_04415 [phoR] activates KG087_04410 [phoB1] by phosphorylation.
Bacitracin/Ramoplanin A2/Vancomycin is linked to KG087_07935 [liaS] (relation type not given).
KG087_07935 [liaS] activates KG087_07930 [liaR] by phosphorylation.
KG087_07930 [liaR] induces expression of KG087_07935 [liaS] and KG087_07930 [liaR].
KG087_05915 [desK] activates KG087_05910 [desR] by phosphorylation.
walK activates KG087_14050 [vicR] by phosphorylation.
Bacitracin is linked to the complex of KG087_06830 [braE] + KG087_06835 [braD] (relation type not given).
KG087_03320 [ciaH] inhibits KG087_03315 [ciaR].
KG087_03315 [ciaR] induces expression of KG087_03315 [ciaR] and KG087_03320 [ciaH].
KG087_08005 [arlS] activates KG087_08010 [arlR] by phosphorylation.
KG087_06830 [braE] activates KG087_06840 [braS]/KG087_08360 [braS].
KG087_06840 [braS]/KG087_08360 [braS] activates KG087_06845 [braR]/KG087_08355 [braR] by phosphorylation.
KG087_06845 [braR]/KG087_08355 [braR] induces expression of KG087_06835 [braD], KG087_06830 [braE], KG087_08350 [bceA] and KG087_08345 [bceB].

[Genes]
KG087_04415: histidine kinase [K07636; EC 2.7.13.3]
KG087_04410: response regulator transcription factor [K07658]
KG087_04420: phosphate ABC transporter substrate-binding protein PstS family protein [K02040]
KG087_06190: phosphate ABC transporter substrate-binding protein PstS family protein [K02040]
walK (KG087_14045): cell wall metabolism sensor histidine kinase WalK [K07652; EC 2.7.13.3]
KG087_14050: response regulator transcription factor [K07668]
dnaA (KG087_14545): chromosomal replication initiator protein DnaA [K02313]
KG087_08350: ABC transporter ATP-binding protein [K11631]
KG087_08345: ABC transporter permease [K11632]
KG087_06830: FtsX-like permease family protein [K19084]
KG087_06835: ABC transporter ATP-binding protein [K19083]
KG087_06840: sensor histidine kinase [K19081; EC 2.7.13.3]
KG087_08360: sensor histidine kinase [K19081; EC 2.7.13.3]
KG087_06845: response regulator transcription factor [K19082]
KG087_08355: response regulator transcription factor [K19082]
dltA (KG087_03715): D-alanine--poly(phosphoribitol) ligase subunit DltA [K03367; EC 6.1.1.13]
dltB (KG087_03720): D-alanyl-lipoteichoic acid biosynthesis protein DltB [K03739]
dltC (KG087_03725): D-alanine--poly(phosphoribitol) ligase subunit 2 [K14188; EC 6.1.1.13]
dltD (KG087_03730): D-alanyl-lipoteichoic acid biosynthesis protein DltD [K03740]
mprF (KG087_10610): bifunctional lysylphosphatidylglycerol flippase/synthetase MprF [K14205; EC 2.3.2.3]
KG087_03320: HAMP domain-containing histidine kinase [K14982; EC 2.7.13.3]
KG087_03315: response regulator transcription factor [K14983]
KG087_08005: HAMP domain-containing protein [K18940; EC 2.7.13.3]
KG087_08010: response regulator transcription factor [K18941]
citC (KG087_08910): [citrate (pro-3S)-lyase] ligase [K01910; EC 6.2.1.22]
citD (KG087_08905): citrate lyase acyl carrier protein [K01646]
KG087_08900: HpcH/HpaI aldolase/citrate lyase family protein [K01644; EC 4.1.3.34]
citF (KG087_08895): citrate lyase subunit alpha [K01643; EC 2.8.3.10]
citX (KG087_08890): citrate lyase holo-[acyl-carrier protein] synthase [K05964; EC 2.7.7.61]
citG (KG087_08875): triphosphoribosyl-dephospho-CoA synthase CitG [K05966; EC 2.4.2.52]
KG087_14295: NADP-dependent malic enzyme [K00027; EC 1.1.1.38]
KG087_14300: 2-hydroxycarboxylate transporter family protein [K11616]
KG087_11430: response regulator transcription factor [K07707]
KG087_05915: sensor histidine kinase [K07778; EC 2.7.13.3]
KG087_05910: response regulator transcription factor [K07693]
KG087_07935: sensor histidine kinase [K11617; EC 2.7.13.3]
KG087_07930: response regulator transcription factor [K11618]
KG087_07940: cell wall-active antibiotics response protein [K11622]
KG087_02220: glutamine synthetase [K01915; EC 6.3.1.2]
glnA (KG087_07865): type I glutamate--ammonia ligase [K01915; EC 6.3.1.2]
KG087_12130: CoA transferase subunit A [K01034; EC 2.8.3.8, 2.8.3.9]
KG087_12135: 3-oxoacid CoA-transferase subunit B [K01035; EC 2.8.3.8, 2.8.3.9]
KG087_08545: acetyl-CoA C-acyltransferase [K00626; EC 2.3.1.9]
KG087_00050: cytochrome ubiquinol oxidase subunit I [K00425; EC 7.1.1.7]
KG087_10305: cytochrome ubiquinol oxidase subunit I [K00425; EC 7.1.1.7]
cydB (KG087_00055): cytochrome d ubiquinol oxidase subunit II [K00426; EC 7.1.1.7]
cydB (KG087_10300): cytochrome d ubiquinol oxidase subunit II [K00426; EC 7.1.1.7]
wecB (KG087_09345): UDP-N-acetylglucosamine 2-epimerase (non-hydrolyzing) [K01791; EC 5.1.3.14]

The pathway described above: Two-component system - Lacticaseibacillus zeae
KEGG pathway lze02020
Class: Environmental Information Processing > Signal transduction

Two-component signal transduction systems enable bacteria to sense, respond, and adapt to changes in their environment or in their intracellular state. Each two-component system consists of a sensor protein-histidine kinase (HK) and a response regulator (RR). In the prototypical two-component pathway, the sensor HK phosphorylates its own conserved His residue in response to a signal(s) in the environment. Subsequently, the phosphoryl group of HK is transferred onto a specific Asp residue on the RR. The activated RR can then effect changes in cellular physiology, often by regulating gene expression. Two-component pathways thus often enable cells to sense and respond to stimuli by inducing changes in transcription.
